Sulfur relay system - Cellulophaga omnivescoria
KEGG pathway comn04122
Organism: Cellulophaga omnivescoria (Prokaryotes > Bacteria > Bacteroidota > Cellulophaga)
Genes are placed on KEGG's reference pathway by orthology. The organism may not use every step.
Only part of this genome's gene assignments is listed here.
Class: Genetic Information Processing > Folding, sorting and degradation

Ubiquitin and ubiquitin-like proteins (Ubls) are signalling messengers that control many cellular functions, such as cell proliferation, apoptosis, and DNA repair. It is suggested that Ub-protein modification evolved from prokaryotic sulfurtransfer systems. Molybdenum cofactor (Moco) and thiamin are sulfur-containing cofactors whose biosynthesis includes a key sulfur transfer step that uses unique sulfur carrier proteins, MoaD and ThiS. Ubiquitin, MoaD, and ThiS are all structurally related proteins whose C-termini are activated through adenylation by homologous E1-like enzymes. s2T biosynthesis may share similar chemistry with Moco and thiamin synthesis. In Saccharomyces cerevisiae, Urm1 and Uba4 function as part of a ubl protein conjugation system, though they have sequence homology to bacterial sulfur-transfer enzymes and the ability to function in sulfur transfer.

Genes:
  mnmA (PBN93_01070): tRNA-uridine 2-sulfurtransferase [K00566; EC 2.8.1.13]
  PBN93_10845: sulfurtransferase [K01011; EC 2.8.1.1, 2.8.1.2]
  thiS (PBN93_09280): sulfur carrier protein [K03154]
  moaC (PBN93_07695): cyclic pyranopterin monophosphate synthase [K03637; EC 4.6.1.17]
  moaA (PBN93_14020): GTP 3',8-cyclase [K03639; EC 4.1.99.22]
